Organism: Lolium perenne
Source: MapMan bin assignment (PLAZA 5.0)

Genes assigned to this bin (1):
- V3.Lp_chr1_0G3266

MapMan bin: Protein biosynthesis > ribosome biogenesis > large ribosomal subunit (LSU) > LSU processome > pre-60S ribosomal subunit nuclear assembly > assembly factor (SMO4)
Identifier: 17.1.2.2.1.8
Parent bin: Protein biosynthesis > ribosome biogenesis > large ribosomal subunit (LSU) > LSU processome > pre-60S ribosomal subunit nuclear assembly
